Fatty acid synthesis in Reyranella soli NBRC 108950 (part 3 of 5)
Subsystem of AGORA2 Reyranella soli NBRC 108950, a genome-scale metabolic model of Reyranella soli NBRC 108950, version 2.01. It holds 152 reactions and 164 genes.

68. 10mtundec2eACP[c][e]:nad[c]P+ oxidoreductase (A-specific), EC 1.3.1.10
   10-methyl-trans-undec-2-enoyl-ACP + H+ + NADPH => 10-methyl-undecanoyl-ACP + NADP+  (cytosol)
   Genes: Reyranella_soli_NBRC_108950__.RAST.CDS.3675
   MetaNetX MNXR27698

69. 10-methyl-undecanoyl-ACPmalonyl-[acyl-carrier-protein] C-acyltransferase (decarboxylating), EC 2.3.1.41
   10-methyl-undecanoyl-ACP + H+ + Malonyl-[acyl-carrier protein] => 12-methyl-3-oxo-tridecanoyl-ACP + acyl carrier protein + CO2  (cytosol)
   Genes: Reyranella_soli_NBRC_108950__.RAST.CDS.4604 and Reyranella_soli_NBRC_108950__.RAST.CDS.968
   MetaNetX MNXR47572

70. 12-methyl-3-oxo-tridecanoyl-ACPNADP+ oxidoreductase, EC 1.1.1.100
   12-methyl-3-oxo-tridecanoyl-ACP + H+ + NADPH <=> 12-methyl-3-hydroxy-tridecanoyl-ACP + NADP+  (cytosol)
   Genes: Reyranella_soli_NBRC_108950__.RAST.CDS.9237 or Reyranella_soli_NBRC_108950__.RAST.CDS.26 or Reyranella_soli_NBRC_108950__.RAST.CDS.682 or Reyranella_soli_NBRC_108950__.RAST.CDS.970 or Reyranella_soli_NBRC_108950__.RAST.CDS.3665 or Reyranella_soli_NBRC_108950__.RAST.CDS.6787 or Reyranella_soli_NBRC_108950__.RAST.CDS.5488 or Reyranella_soli_NBRC_108950__.RAST.CDS.8293 or Reyranella_soli_NBRC_108950__.RAST.CDS.3930 or Reyranella_soli_NBRC_108950__.RAST.CDS.8728 or Reyranella_soli_NBRC_108950__.RAST.CDS.7300 or Reyranella_soli_NBRC_108950__.RAST.CDS.716 or Reyranella_soli_NBRC_108950__.RAST.CDS.256 or Reyranella_soli_NBRC_108950__.RAST.CDS.4242 or Reyranella_soli_NBRC_108950__.RAST.CDS.9674 or Reyranella_soli_NBRC_108950__.RAST.CDS.1057 or Reyranella_soli_NBRC_108950__.RAST.CDS.3468 or Reyranella_soli_NBRC_108950__.RAST.CDS.38 or Reyranella_soli_NBRC_108950__.RAST.CDS.4260 or Reyranella_soli_NBRC_108950__.RAST.CDS.3690 or Reyranella_soli_NBRC_108950__.RAST.CDS.1300 or Reyranella_soli_NBRC_108950__.RAST.CDS.7625 or Reyranella_soli_NBRC_108950__.RAST.CDS.5748 or Reyranella_soli_NBRC_108950__.RAST.CDS.3681 or Reyranella_soli_NBRC_108950__.RAST.CDS.7333 or Reyranella_soli_NBRC_108950__.RAST.CDS.1767 or Reyranella_soli_NBRC_108950__.RAST.CDS.7480 or Reyranella_soli_NBRC_108950__.RAST.CDS.1982 or Reyranella_soli_NBRC_108950__.RAST.CDS.217 or Reyranella_soli_NBRC_108950__.RAST.CDS.4488 or Reyranella_soli_NBRC_108950__.RAST.CDS.4309 or Reyranella_soli_NBRC_108950__.RAST.CDS.1177 or Reyranella_soli_NBRC_108950__.RAST.CDS.1237 or Reyranella_soli_NBRC_108950__.RAST.CDS.6889 or Reyranella_soli_NBRC_108950__.RAST.CDS.3522 or Reyranella_soli_NBRC_108950__.RAST.CDS.2422 or Reyranella_soli_NBRC_108950__.RAST.CDS.2591 or Reyranella_soli_NBRC_108950__.RAST.CDS.4736 or Reyranella_soli_NBRC_108950__.RAST.CDS.6655 or Reyranella_soli_NBRC_108950__.RAST.CDS.2141 or Reyranella_soli_NBRC_108950__.RAST.CDS.1656 or Reyranella_soli_NBRC_108950__.RAST.CDS.7955 or Reyranella_soli_NBRC_108950__.RAST.CDS.455 or Reyranella_soli_NBRC_108950__.RAST.CDS.5591 or Reyranella_soli_NBRC_108950__.RAST.CDS.4197 or Reyranella_soli_NBRC_108950__.RAST.CDS.8562 or Reyranella_soli_NBRC_108950__.RAST.CDS.7624 or Reyranella_soli_NBRC_108950__.RAST.CDS.7965 or Reyranella_soli_NBRC_108950__.RAST.CDS.5203 or Reyranella_soli_NBRC_108950__.RAST.CDS.1949 or Reyranella_soli_NBRC_108950__.RAST.CDS.5873 or Reyranella_soli_NBRC_108950__.RAST.CDS.1123 or Reyranella_soli_NBRC_108950__.RAST.CDS.8963 or Reyranella_soli_NBRC_108950__.RAST.CDS.6713 or Reyranella_soli_NBRC_108950__.RAST.CDS.1059 or Reyranella_soli_NBRC_108950__.RAST.CDS.5874 or Reyranella_soli_NBRC_108950__.RAST.CDS.6359 or Reyranella_soli_NBRC_108950__.RAST.CDS.385 or Reyranella_soli_NBRC_108950__.RAST.CDS.5490 or Reyranella_soli_NBRC_108950__.RAST.CDS.5703 or Reyranella_soli_NBRC_108950__.RAST.CDS.1997 or Reyranella_soli_NBRC_108950__.RAST.CDS.5877 or Reyranella_soli_NBRC_108950__.RAST.CDS.3469 or Reyranella_soli_NBRC_108950__.RAST.CDS.5301 or Reyranella_soli_NBRC_108950__.RAST.CDS.1759 or Reyranella_soli_NBRC_108950__.RAST.CDS.7742 or Reyranella_soli_NBRC_108950__.RAST.CDS.8361 or Reyranella_soli_NBRC_108950__.RAST.CDS.4745 or Reyranella_soli_NBRC_108950__.RAST.CDS.9641 or Reyranella_soli_NBRC_108950__.RAST.CDS.7795 or Reyranella_soli_NBRC_108950__.RAST.CDS.1097 or Reyranella_soli_NBRC_108950__.RAST.CDS.2195 or Reyranella_soli_NBRC_108950__.RAST.CDS.8360
   MetaNetX MNXR27700

71. 10-methyl-trans-undec-2-enoyl-ACPNAD+ oxidoreductase (A-specific), EC 1.3.1.9
   10-methyl-trans-undec-2-enoyl-ACP + H+ + NADH => 10-methyl-undecanoyl-ACP + NAD+  (cytosol)
   Genes: Reyranella_soli_NBRC_108950__.RAST.CDS.535 or Reyranella_soli_NBRC_108950__.RAST.CDS.3528 or Reyranella_soli_NBRC_108950__.RAST.CDS.5094
   MetaNetX MNXR27722

72. enoyl-[acyl-carrier-protein] reductase (NADH) (n-C12:0), EC 1.3.1.9
   H+ + NADH + trans-Dodec-2-enoyl-[acyl-carrier protein] => Dodecanoyl-ACP (n-C12:0ACP) + NAD+  (cytosol)
   Genes: Reyranella_soli_NBRC_108950__.RAST.CDS.535 or Reyranella_soli_NBRC_108950__.RAST.CDS.5094 or Reyranella_soli_NBRC_108950__.RAST.CDS.3528
   MetaNetX MNXR68770

73. 3-oxoacyl-[acyl-carrier-protein] synthase (n-C14:0), EC 2.3.1.41
   Dodecanoyl-ACP (n-C12:0ACP) + H+ + Malonyl-[acyl-carrier protein] => 3-Oxotetradecanoyl-[acyl-carrier protein] + acyl carrier protein + CO2  (cytosol)
   Genes: (Reyranella_soli_NBRC_108950__.RAST.CDS.968 and Reyranella_soli_NBRC_108950__.RAST.CDS.4604) or Reyranella_soli_NBRC_108950__.RAST.CDS.5093
   MetaNetX MNXR81382

74. 3-oxoacyl-[acyl-carrier-protein] reductase (n-C14:0), EC 1.1.1.100
   3-Oxotetradecanoyl-[acyl-carrier protein] + H+ + NADPH <=> (R)-3-Hydroxytetradecanoyl-[acyl-carrier protein] + NADP+  (cytosol)
   Genes: Reyranella_soli_NBRC_108950__.RAST.CDS.26 or Reyranella_soli_NBRC_108950__.RAST.CDS.9237 or Reyranella_soli_NBRC_108950__.RAST.CDS.682 or Reyranella_soli_NBRC_108950__.RAST.CDS.3665 or Reyranella_soli_NBRC_108950__.RAST.CDS.970 or Reyranella_soli_NBRC_108950__.RAST.CDS.3930 or Reyranella_soli_NBRC_108950__.RAST.CDS.8293 or Reyranella_soli_NBRC_108950__.RAST.CDS.5488 or Reyranella_soli_NBRC_108950__.RAST.CDS.6787 or Reyranella_soli_NBRC_108950__.RAST.CDS.7300 or Reyranella_soli_NBRC_108950__.RAST.CDS.716 or Reyranella_soli_NBRC_108950__.RAST.CDS.8728 or Reyranella_soli_NBRC_108950__.RAST.CDS.9674 or Reyranella_soli_NBRC_108950__.RAST.CDS.256 or Reyranella_soli_NBRC_108950__.RAST.CDS.4242 or Reyranella_soli_NBRC_108950__.RAST.CDS.3468 or Reyranella_soli_NBRC_108950__.RAST.CDS.1057 or Reyranella_soli_NBRC_108950__.RAST.CDS.1300 or Reyranella_soli_NBRC_108950__.RAST.CDS.3690 or Reyranella_soli_NBRC_108950__.RAST.CDS.4260 or Reyranella_soli_NBRC_108950__.RAST.CDS.38 or Reyranella_soli_NBRC_108950__.RAST.CDS.5748 or Reyranella_soli_NBRC_108950__.RAST.CDS.7625 or Reyranella_soli_NBRC_108950__.RAST.CDS.1767 or Reyranella_soli_NBRC_108950__.RAST.CDS.7333 or Reyranella_soli_NBRC_108950__.RAST.CDS.3681 or Reyranella_soli_NBRC_108950__.RAST.CDS.7480 or Reyranella_soli_NBRC_108950__.RAST.CDS.4488 or Reyranella_soli_NBRC_108950__.RAST.CDS.217 or Reyranella_soli_NBRC_108950__.RAST.CDS.1982 or Reyranella_soli_NBRC_108950__.RAST.CDS.1237 or Reyranella_soli_NBRC_108950__.RAST.CDS.6889 or Reyranella_soli_NBRC_108950__.RAST.CDS.1177 or Reyranella_soli_NBRC_108950__.RAST.CDS.4309 or Reyranella_soli_NBRC_108950__.RAST.CDS.2422 or Reyranella_soli_NBRC_108950__.RAST.CDS.3522 or Reyranella_soli_NBRC_108950__.RAST.CDS.4736 or Reyranella_soli_NBRC_108950__.RAST.CDS.2591 or Reyranella_soli_NBRC_108950__.RAST.CDS.6655 or Reyranella_soli_NBRC_108950__.RAST.CDS.2141 or Reyranella_soli_NBRC_108950__.RAST.CDS.7955 or Reyranella_soli_NBRC_108950__.RAST.CDS.455 or Reyranella_soli_NBRC_108950__.RAST.CDS.1656 or Reyranella_soli_NBRC_108950__.RAST.CDS.8562 or Reyranella_soli_NBRC_108950__.RAST.CDS.4197 or Reyranella_soli_NBRC_108950__.RAST.CDS.5591 or Reyranella_soli_NBRC_108950__.RAST.CDS.7965 or Reyranella_soli_NBRC_108950__.RAST.CDS.7624 or Reyranella_soli_NBRC_108950__.RAST.CDS.5203 or Reyranella_soli_NBRC_108950__.RAST.CDS.5873 or Reyranella_soli_NBRC_108950__.RAST.CDS.1949 or Reyranella_soli_NBRC_108950__.RAST.CDS.8963 or Reyranella_soli_NBRC_108950__.RAST.CDS.6713 or Reyranella_soli_NBRC_108950__.RAST.CDS.1123 or Reyranella_soli_NBRC_108950__.RAST.CDS.385 or Reyranella_soli_NBRC_108950__.RAST.CDS.6359 or Reyranella_soli_NBRC_108950__.RAST.CDS.5874 or Reyranella_soli_NBRC_108950__.RAST.CDS.1059 or Reyranella_soli_NBRC_108950__.RAST.CDS.5703 or Reyranella_soli_NBRC_108950__.RAST.CDS.5490 or Reyranella_soli_NBRC_108950__.RAST.CDS.3469 or Reyranella_soli_NBRC_108950__.RAST.CDS.5301 or Reyranella_soli_NBRC_108950__.RAST.CDS.1997 or Reyranella_soli_NBRC_108950__.RAST.CDS.5877 or Reyranella_soli_NBRC_108950__.RAST.CDS.8361 or Reyranella_soli_NBRC_108950__.RAST.CDS.7742 or Reyranella_soli_NBRC_108950__.RAST.CDS.1759 or Reyranella_soli_NBRC_108950__.RAST.CDS.9641 or Reyranella_soli_NBRC_108950__.RAST.CDS.4745 or Reyranella_soli_NBRC_108950__.RAST.CDS.8360 or Reyranella_soli_NBRC_108950__.RAST.CDS.2195 or Reyranella_soli_NBRC_108950__.RAST.CDS.7795 or Reyranella_soli_NBRC_108950__.RAST.CDS.1097
   MetaNetX MNXR68185

75. enoyl-[acyl-carrier-protein] reductase (NADPH) (n-C12:0), EC 1.3.1.10
   H+ + NADPH + trans-Dodec-2-enoyl-[acyl-carrier protein] => Dodecanoyl-ACP (n-C12:0ACP) + NADP+  (cytosol)
   Genes: Reyranella_soli_NBRC_108950__.RAST.CDS.3675
   MetaNetX MNXR68771

76. 12mttritec2eACP[c][e]:nad[c]P+ oxidoreductase (A-specific), EC 1.3.1.10
   12-methyl-trans-tridec-2-enoyl-ACP + H+ + NADPH => 12-methyl-tridecanoyl-ACP + NADP+  (cytosol)
   Genes: Reyranella_soli_NBRC_108950__.RAST.CDS.3675
   MetaNetX MNXR27702

77. 12-methyl-tridecanoyl-ACPmalonyl-[acyl-carrier-protein] C-acyltransferase (decarboxylating), EC 2.3.1.41
   12-methyl-tridecanoyl-ACP + H+ + Malonyl-[acyl-carrier protein] => 14-methyl-3-oxo-pentadecanoyl-ACP + acyl carrier protein + CO2  (cytosol)
   Genes: Reyranella_soli_NBRC_108950__.RAST.CDS.968 and Reyranella_soli_NBRC_108950__.RAST.CDS.4604
   MetaNetX MNXR47573

78. 14-methyl-3-oxo-pentadecanoyl-ACPNADP+ oxidoreductase, EC 1.1.1.100
   14-methyl-3-oxo-pentadecanoyl-ACP + H+ + NADPH <=> 14-methyl-3-hydroxy-pentadecanoyl-ACP + NADP+  (cytosol)
   Genes: Reyranella_soli_NBRC_108950__.RAST.CDS.7955 or Reyranella_soli_NBRC_108950__.RAST.CDS.455 or Reyranella_soli_NBRC_108950__.RAST.CDS.1656 or Reyranella_soli_NBRC_108950__.RAST.CDS.2141 or Reyranella_soli_NBRC_108950__.RAST.CDS.6655 or Reyranella_soli_NBRC_108950__.RAST.CDS.4736 or Reyranella_soli_NBRC_108950__.RAST.CDS.2591 or Reyranella_soli_NBRC_108950__.RAST.CDS.5203 or Reyranella_soli_NBRC_108950__.RAST.CDS.7965 or Reyranella_soli_NBRC_108950__.RAST.CDS.7624 or Reyranella_soli_NBRC_108950__.RAST.CDS.8562 or Reyranella_soli_NBRC_108950__.RAST.CDS.4197 or Reyranella_soli_NBRC_108950__.RAST.CDS.5591 or Reyranella_soli_NBRC_108950__.RAST.CDS.5703 or Reyranella_soli_NBRC_108950__.RAST.CDS.5490 or Reyranella_soli_NBRC_108950__.RAST.CDS.385 or Reyranella_soli_NBRC_108950__.RAST.CDS.6359 or Reyranella_soli_NBRC_108950__.RAST.CDS.5874 or Reyranella_soli_NBRC_108950__.RAST.CDS.1059 or Reyranella_soli_NBRC_108950__.RAST.CDS.6713 or Reyranella_soli_NBRC_108950__.RAST.CDS.8963 or Reyranella_soli_NBRC_108950__.RAST.CDS.1123 or Reyranella_soli_NBRC_108950__.RAST.CDS.5873 or Reyranella_soli_NBRC_108950__.RAST.CDS.1949 or Reyranella_soli_NBRC_108950__.RAST.CDS.8360 or Reyranella_soli_NBRC_108950__.RAST.CDS.2195 or Reyranella_soli_NBRC_108950__.RAST.CDS.1097 or Reyranella_soli_NBRC_108950__.RAST.CDS.7795 or Reyranella_soli_NBRC_108950__.RAST.CDS.9641 or Reyranella_soli_NBRC_108950__.RAST.CDS.4745 or Reyranella_soli_NBRC_108950__.RAST.CDS.8361 or Reyranella_soli_NBRC_108950__.RAST.CDS.7742 or Reyranella_soli_NBRC_108950__.RAST.CDS.1759 or Reyranella_soli_NBRC_108950__.RAST.CDS.3469 or Reyranella_soli_NBRC_108950__.RAST.CDS.5301 or Reyranella_soli_NBRC_108950__.RAST.CDS.5877 or Reyranella_soli_NBRC_108950__.RAST.CDS.1997 or Reyranella_soli_NBRC_108950__.RAST.CDS.3665 or Reyranella_soli_NBRC_108950__.RAST.CDS.970 or Reyranella_soli_NBRC_108950__.RAST.CDS.682 or Reyranella_soli_NBRC_108950__.RAST.CDS.26 or Reyranella_soli_NBRC_108950__.RAST.CDS.9237 or Reyranella_soli_NBRC_108950__.RAST.CDS.3468 or Reyranella_soli_NBRC_108950__.RAST.CDS.1057 or Reyranella_soli_NBRC_108950__.RAST.CDS.9674 or Reyranella_soli_NBRC_108950__.RAST.CDS.256 or Reyranella_soli_NBRC_108950__.RAST.CDS.4242 or Reyranella_soli_NBRC_108950__.RAST.CDS.7300 or Reyranella_soli_NBRC_108950__.RAST.CDS.716 or Reyranella_soli_NBRC_108950__.RAST.CDS.8728 or Reyranella_soli_NBRC_108950__.RAST.CDS.3930 or Reyranella_soli_NBRC_108950__.RAST.CDS.8293 or Reyranella_soli_NBRC_108950__.RAST.CDS.6787 or Reyranella_soli_NBRC_108950__.RAST.CDS.5488 or Reyranella_soli_NBRC_108950__.RAST.CDS.1767 or Reyranella_soli_NBRC_108950__.RAST.CDS.7333 or Reyranella_soli_NBRC_108950__.RAST.CDS.3681 or Reyranella_soli_NBRC_108950__.RAST.CDS.5748 or Reyranella_soli_NBRC_108950__.RAST.CDS.7625 or Reyranella_soli_NBRC_108950__.RAST.CDS.1300 or Reyranella_soli_NBRC_108950__.RAST.CDS.4260 or Reyranella_soli_NBRC_108950__.RAST.CDS.3690 or Reyranella_soli_NBRC_108950__.RAST.CDS.38 or Reyranella_soli_NBRC_108950__.RAST.CDS.3522 or Reyranella_soli_NBRC_108950__.RAST.CDS.2422 or Reyranella_soli_NBRC_108950__.RAST.CDS.6889 or Reyranella_soli_NBRC_108950__.RAST.CDS.1237 or Reyranella_soli_NBRC_108950__.RAST.CDS.1177 or Reyranella_soli_NBRC_108950__.RAST.CDS.4309 or Reyranella_soli_NBRC_108950__.RAST.CDS.4488 or Reyranella_soli_NBRC_108950__.RAST.CDS.1982 or Reyranella_soli_NBRC_108950__.RAST.CDS.217 or Reyranella_soli_NBRC_108950__.RAST.CDS.7480
   MetaNetX MNXR27704

79. 12-methyl-trans-tridec-2-enoyl-ACPNAD+ oxidoreductase (A-specific), EC 1.3.1.9
   12-methyl-trans-tridec-2-enoyl-ACP + H+ + NADH => 12-methyl-tridecanoyl-ACP + NAD+  (cytosol)
   Genes: Reyranella_soli_NBRC_108950__.RAST.CDS.5094 or Reyranella_soli_NBRC_108950__.RAST.CDS.3528 or Reyranella_soli_NBRC_108950__.RAST.CDS.535
   MetaNetX MNXR27723

80. enoyl-[acyl-carrier-protein] reductase (NADH) (n-C14:0), EC 1.3.1.9
   H+ + NADH + trans-Tetradec-2-enoyl-[acyl-carrier protein] => Myristoyl-ACP (n-C14:0ACP) + NAD+  (cytosol)
   Genes: Reyranella_soli_NBRC_108950__.RAST.CDS.5094 or Reyranella_soli_NBRC_108950__.RAST.CDS.3528 or Reyranella_soli_NBRC_108950__.RAST.CDS.535
   MetaNetX MNXR68773

81. 3-oxoacyl-[acyl-carrier-protein] synthase (n-C16:0), EC 2.3.1.41
   H+ + Malonyl-[acyl-carrier protein] + Myristoyl-ACP (n-C14:0ACP) => 3-Oxohexadecanoyl-[acyl-carrier protein] + acyl carrier protein + CO2  (cytosol)
   Genes: (Reyranella_soli_NBRC_108950__.RAST.CDS.968 and Reyranella_soli_NBRC_108950__.RAST.CDS.4604) or Reyranella_soli_NBRC_108950__.RAST.CDS.5093
   MetaNetX MNXR81383

82. 3-oxoacyl-[acyl-carrier-protein] reductase (n-C16:0), EC 1.1.1.100
   3-Oxohexadecanoyl-[acyl-carrier protein] + H+ + NADPH <=> R-3-hydroxypalmitoyl-[acyl-carrier protein] + NADP+  (cytosol)
   Genes: Reyranella_soli_NBRC_108950__.RAST.CDS.5748 or Reyranella_soli_NBRC_108950__.RAST.CDS.7625 or Reyranella_soli_NBRC_108950__.RAST.CDS.1300 or Reyranella_soli_NBRC_108950__.RAST.CDS.4260 or Reyranella_soli_NBRC_108950__.RAST.CDS.3690 or Reyranella_soli_NBRC_108950__.RAST.CDS.38 or Reyranella_soli_NBRC_108950__.RAST.CDS.1767 or Reyranella_soli_NBRC_108950__.RAST.CDS.7333 or Reyranella_soli_NBRC_108950__.RAST.CDS.3681 or Reyranella_soli_NBRC_108950__.RAST.CDS.4488 or Reyranella_soli_NBRC_108950__.RAST.CDS.1982 or Reyranella_soli_NBRC_108950__.RAST.CDS.217 or Reyranella_soli_NBRC_108950__.RAST.CDS.7480 or Reyranella_soli_NBRC_108950__.RAST.CDS.3522 or Reyranella_soli_NBRC_108950__.RAST.CDS.2422 or Reyranella_soli_NBRC_108950__.RAST.CDS.1237 or Reyranella_soli_NBRC_108950__.RAST.CDS.6889 or Reyranella_soli_NBRC_108950__.RAST.CDS.1177 or Reyranella_soli_NBRC_108950__.RAST.CDS.4309 or Reyranella_soli_NBRC_108950__.RAST.CDS.682 or Reyranella_soli_NBRC_108950__.RAST.CDS.26 or Reyranella_soli_NBRC_108950__.RAST.CDS.9237 or Reyranella_soli_NBRC_108950__.RAST.CDS.3665 or Reyranella_soli_NBRC_108950__.RAST.CDS.970 or Reyranella_soli_NBRC_108950__.RAST.CDS.716 or Reyranella_soli_NBRC_108950__.RAST.CDS.7300 or Reyranella_soli_NBRC_108950__.RAST.CDS.8728 or Reyranella_soli_NBRC_108950__.RAST.CDS.3930 or Reyranella_soli_NBRC_108950__.RAST.CDS.8293 or Reyranella_soli_NBRC_108950__.RAST.CDS.6787 or Reyranella_soli_NBRC_108950__.RAST.CDS.5488 or Reyranella_soli_NBRC_108950__.RAST.CDS.3468 or Reyranella_soli_NBRC_108950__.RAST.CDS.1057 or Reyranella_soli_NBRC_108950__.RAST.CDS.9674 or Reyranella_soli_NBRC_108950__.RAST.CDS.256 or Reyranella_soli_NBRC_108950__.RAST.CDS.4242 or Reyranella_soli_NBRC_108950__.RAST.CDS.8963 or Reyranella_soli_NBRC_108950__.RAST.CDS.6713 or Reyranella_soli_NBRC_108950__.RAST.CDS.1123 or Reyranella_soli_NBRC_108950__.RAST.CDS.5873 or Reyranella_soli_NBRC_108950__.RAST.CDS.1949 or Reyranella_soli_NBRC_108950__.RAST.CDS.5703 or Reyranella_soli_NBRC_108950__.RAST.CDS.5490 or Reyranella_soli_NBRC_108950__.RAST.CDS.385 or Reyranella_soli_NBRC_108950__.RAST.CDS.6359 or Reyranella_soli_NBRC_108950__.RAST.CDS.5874 or Reyranella_soli_NBRC_108950__.RAST.CDS.1059 or Reyranella_soli_NBRC_108950__.RAST.CDS.8361 or Reyranella_soli_NBRC_108950__.RAST.CDS.7742 or Reyranella_soli_NBRC_108950__.RAST.CDS.1759 or Reyranella_soli_NBRC_108950__.RAST.CDS.5301 or Reyranella_soli_NBRC_108950__.RAST.CDS.3469 or Reyranella_soli_NBRC_108950__.RAST.CDS.5877 or Reyranella_soli_NBRC_108950__.RAST.CDS.1997 or Reyranella_soli_NBRC_108950__.RAST.CDS.8360 or Reyranella_soli_NBRC_108950__.RAST.CDS.2195 or Reyranella_soli_NBRC_108950__.RAST.CDS.7795 or Reyranella_soli_NBRC_108950__.RAST.CDS.1097 or Reyranella_soli_NBRC_108950__.RAST.CDS.9641 or Reyranella_soli_NBRC_108950__.RAST.CDS.4745 or Reyranella_soli_NBRC_108950__.RAST.CDS.6655 or Reyranella_soli_NBRC_108950__.RAST.CDS.4736 or Reyranella_soli_NBRC_108950__.RAST.CDS.2591 or Reyranella_soli_NBRC_108950__.RAST.CDS.455 or Reyranella_soli_NBRC_108950__.RAST.CDS.7955 or Reyranella_soli_NBRC_108950__.RAST.CDS.1656 or Reyranella_soli_NBRC_108950__.RAST.CDS.2141 or Reyranella_soli_NBRC_108950__.RAST.CDS.8562 or Reyranella_soli_NBRC_108950__.RAST.CDS.4197 or Reyranella_soli_NBRC_108950__.RAST.CDS.5591 or Reyranella_soli_NBRC_108950__.RAST.CDS.5203 or Reyranella_soli_NBRC_108950__.RAST.CDS.7965 or Reyranella_soli_NBRC_108950__.RAST.CDS.7624
   MetaNetX MNXR68186

83. enoyl-[acyl-carrier-protein] reductase (NADPH) (n-C14:0), EC 1.3.1.10
   H+ + NADPH + trans-Tetradec-2-enoyl-[acyl-carrier protein] => Myristoyl-ACP (n-C14:0ACP) + NADP+  (cytosol)
   Genes: Reyranella_soli_NBRC_108950__.RAST.CDS.3675
   MetaNetX MNXR68774

84. 14mtpentdec2eACP[c][e]:nad[c]P+ oxidoreductase (A-specific), EC 1.3.1.10
   14-methyl-trans-pentadec-2-enoyl-ACP + H+ + NADPH => 14-methyl-pentadecanoyl-ACP + NADP+  (cytosol)
   Genes: Reyranella_soli_NBRC_108950__.RAST.CDS.3675
   MetaNetX MNXR27706

85. 14-methyl-trans-pentadec-2-enoyl-ACPNAD+ oxidoreductase (A-specific), EC 1.3.1.9
   14-methyl-trans-pentadec-2-enoyl-ACP + H+ + NADH => 14-methyl-pentadecanoyl-ACP + NAD+  (cytosol)
   Genes: Reyranella_soli_NBRC_108950__.RAST.CDS.3528 or Reyranella_soli_NBRC_108950__.RAST.CDS.5094 or Reyranella_soli_NBRC_108950__.RAST.CDS.535
   MetaNetX MNXR27724

86. enoyl-[acyl-carrier-protein] reductase (NADH) (n-C16:0), EC 1.3.1.9
   H+ + NADH + trans-Hexadec-2-enoyl-[acyl-carrier protein] => NAD+ + Palmitoyl-ACP (n-C16:0ACP)  (cytosol)
   Genes: Reyranella_soli_NBRC_108950__.RAST.CDS.3528 or Reyranella_soli_NBRC_108950__.RAST.CDS.5094 or Reyranella_soli_NBRC_108950__.RAST.CDS.535
   MetaNetX MNXR74372

87. 3-oxoacyl-[acyl-carrier-protein] synthase (n-C18:0), EC 2.3.1.41
   H+ + Malonyl-[acyl-carrier protein] + Palmitoyl-ACP (n-C16:0ACP) => 3-Oxooctadecanoyl-[acyl-carrier protein] + acyl carrier protein + CO2  (cytosol)
   Genes: Reyranella_soli_NBRC_108950__.RAST.CDS.4604 and Reyranella_soli_NBRC_108950__.RAST.CDS.968
   MetaNetX MNXR79893

88. 3-oxoacyl-[acyl-carrier-protein] reductase (n-C18:0), EC 1.1.1.100
   3-Oxooctadecanoyl-[acyl-carrier protein] + H+ + NADPH <=> (R)-3-Hydroxyoctadecanoyl-[acyl-carrier protein] + NADP+  (cytosol)
   Genes: Reyranella_soli_NBRC_108950__.RAST.CDS.5203 or Reyranella_soli_NBRC_108950__.RAST.CDS.7965 or Reyranella_soli_NBRC_108950__.RAST.CDS.7624 or Reyranella_soli_NBRC_108950__.RAST.CDS.8562 or Reyranella_soli_NBRC_108950__.RAST.CDS.5591 or Reyranella_soli_NBRC_108950__.RAST.CDS.4197 or Reyranella_soli_NBRC_108950__.RAST.CDS.1656 or Reyranella_soli_NBRC_108950__.RAST.CDS.455 or Reyranella_soli_NBRC_108950__.RAST.CDS.7955 or Reyranella_soli_NBRC_108950__.RAST.CDS.2141 or Reyranella_soli_NBRC_108950__.RAST.CDS.6655 or Reyranella_soli_NBRC_108950__.RAST.CDS.4736 or Reyranella_soli_NBRC_108950__.RAST.CDS.2591 or Reyranella_soli_NBRC_108950__.RAST.CDS.8360 or Reyranella_soli_NBRC_108950__.RAST.CDS.1097 or Reyranella_soli_NBRC_108950__.RAST.CDS.7795 or Reyranella_soli_NBRC_108950__.RAST.CDS.2195 or Reyranella_soli_NBRC_108950__.RAST.CDS.9641 or Reyranella_soli_NBRC_108950__.RAST.CDS.4745 or Reyranella_soli_NBRC_108950__.RAST.CDS.7742 or Reyranella_soli_NBRC_108950__.RAST.CDS.8361 or Reyranella_soli_NBRC_108950__.RAST.CDS.1759 or Reyranella_soli_NBRC_108950__.RAST.CDS.5301 or Reyranella_soli_NBRC_108950__.RAST.CDS.3469 or Reyranella_soli_NBRC_108950__.RAST.CDS.1997 or Reyranella_soli_NBRC_108950__.RAST.CDS.5877 or Reyranella_soli_NBRC_108950__.RAST.CDS.5703 or Reyranella_soli_NBRC_108950__.RAST.CDS.5490 or Reyranella_soli_NBRC_108950__.RAST.CDS.385 or Reyranella_soli_NBRC_108950__.RAST.CDS.6359 or Reyranella_soli_NBRC_108950__.RAST.CDS.1059 or Reyranella_soli_NBRC_108950__.RAST.CDS.5874 or Reyranella_soli_NBRC_108950__.RAST.CDS.8963 or Reyranella_soli_NBRC_108950__.RAST.CDS.6713 or Reyranella_soli_NBRC_108950__.RAST.CDS.1123 or Reyranella_soli_NBRC_108950__.RAST.CDS.5873 or Reyranella_soli_NBRC_108950__.RAST.CDS.1949 or Reyranella_soli_NBRC_108950__.RAST.CDS.1057 or Reyranella_soli_NBRC_108950__.RAST.CDS.3468 or Reyranella_soli_NBRC_108950__.RAST.CDS.9674 or Reyranella_soli_NBRC_108950__.RAST.CDS.256 or Reyranella_soli_NBRC_108950__.RAST.CDS.4242 or Reyranella_soli_NBRC_108950__.RAST.CDS.7300 or Reyranella_soli_NBRC_108950__.RAST.CDS.716 or Reyranella_soli_NBRC_108950__.RAST.CDS.8728 or Reyranella_soli_NBRC_108950__.RAST.CDS.8293 or Reyranella_soli_NBRC_108950__.RAST.CDS.3930 or Reyranella_soli_NBRC_108950__.RAST.CDS.5488 or Reyranella_soli_NBRC_108950__.RAST.CDS.6787 or Reyranella_soli_NBRC_108950__.RAST.CDS.3665 or Reyranella_soli_NBRC_108950__.RAST.CDS.970 or Reyranella_soli_NBRC_108950__.RAST.CDS.682 or Reyranella_soli_NBRC_108950__.RAST.CDS.9237 or Reyranella_soli_NBRC_108950__.RAST.CDS.26 or Reyranella_soli_NBRC_108950__.RAST.CDS.2422 or Reyranella_soli_NBRC_108950__.RAST.CDS.3522 or Reyranella_soli_NBRC_108950__.RAST.CDS.6889 or Reyranella_soli_NBRC_108950__.RAST.CDS.1237 or Reyranella_soli_NBRC_108950__.RAST.CDS.4309 or Reyranella_soli_NBRC_108950__.RAST.CDS.1177 or Reyranella_soli_NBRC_108950__.RAST.CDS.1982 or Reyranella_soli_NBRC_108950__.RAST.CDS.217 or Reyranella_soli_NBRC_108950__.RAST.CDS.4488 or Reyranella_soli_NBRC_108950__.RAST.CDS.7480 or Reyranella_soli_NBRC_108950__.RAST.CDS.1767 or Reyranella_soli_NBRC_108950__.RAST.CDS.3681 or Reyranella_soli_NBRC_108950__.RAST.CDS.7333 or Reyranella_soli_NBRC_108950__.RAST.CDS.5748 or Reyranella_soli_NBRC_108950__.RAST.CDS.7625 or Reyranella_soli_NBRC_108950__.RAST.CDS.1300 or Reyranella_soli_NBRC_108950__.RAST.CDS.38 or Reyranella_soli_NBRC_108950__.RAST.CDS.3690 or Reyranella_soli_NBRC_108950__.RAST.CDS.4260
   MetaNetX MNXR27735

89. enoyl-[acyl-carrier-protein] reductase (NADPH) (n-C16:0), EC 1.3.1.10
   H+ + NADPH + trans-Hexadec-2-enoyl-[acyl-carrier protein] => NADP+ + Palmitoyl-ACP (n-C16:0ACP)  (cytosol)
   Genes: Reyranella_soli_NBRC_108950__.RAST.CDS.3675
   MetaNetX MNXR74373

90. enoyl-[acyl-carrier-protein] reductase (NADH) (n-C18:0), EC 1.3.1.9
   H+ + NADH + trans-octadec-2-enoyl-[acyl-carrier protein] => NAD+ + Octadecanoyl-ACP (n-C18:0ACP)  (cytosol)
   Genes: Reyranella_soli_NBRC_108950__.RAST.CDS.3528 or Reyranella_soli_NBRC_108950__.RAST.CDS.5094 or Reyranella_soli_NBRC_108950__.RAST.CDS.535
   MetaNetX MNXR27738

91. enoyl-[acyl-carrier-protein] reductase (NADPH) (n-C18:0), EC 1.3.1.10
   H+ + NADPH + trans-octadec-2-enoyl-[acyl-carrier protein] => NADP+ + Octadecanoyl-ACP (n-C18:0ACP)  (cytosol)
   Genes: Reyranella_soli_NBRC_108950__.RAST.CDS.3675
   MetaNetX MNXR27737

92. enoyl-[acyl-carrier-protein] reductase (NADH) (n-C4:0), EC 1.3.1.9
   But-2-enoyl-[acyl-carrier protein] + H+ + NADH => Butyryl-ACP (n-C4:0ACP) + NAD+  (cytosol)
   Genes: Reyranella_soli_NBRC_108950__.RAST.CDS.535 or Reyranella_soli_NBRC_108950__.RAST.CDS.3528 or Reyranella_soli_NBRC_108950__.RAST.CDS.5094

93. 3-oxoacyl-[acyl-carrier-protein] synthase (n-C6:0), EC 2.3.1.41
   Butyryl-ACP (n-C4:0ACP) + H+ + Malonyl-[acyl-carrier protein] => 3-Oxohexanoyl-[acyl-carrier protein] + acyl carrier protein + CO2  (cytosol)
   Genes: (Reyranella_soli_NBRC_108950__.RAST.CDS.4604 and Reyranella_soli_NBRC_108950__.RAST.CDS.968) or Reyranella_soli_NBRC_108950__.RAST.CDS.5093
   MetaNetX MNXR81385

94. 3-oxoacyl-[acyl-carrier-protein] reductase (n-C6:0), EC 1.1.1.100
   3-Oxohexanoyl-[acyl-carrier protein] + H+ + NADPH <=> (R)-3-Hydroxyhexanoyl-[acyl-carrier protein] + NADP+  (cytosol)
   Genes: Reyranella_soli_NBRC_108950__.RAST.CDS.5591 or Reyranella_soli_NBRC_108950__.RAST.CDS.4197 or Reyranella_soli_NBRC_108950__.RAST.CDS.8562 or Reyranella_soli_NBRC_108950__.RAST.CDS.7624 or Reyranella_soli_NBRC_108950__.RAST.CDS.7965 or Reyranella_soli_NBRC_108950__.RAST.CDS.5203 or Reyranella_soli_NBRC_108950__.RAST.CDS.2591 or Reyranella_soli_NBRC_108950__.RAST.CDS.4736 or Reyranella_soli_NBRC_108950__.RAST.CDS.6655 or Reyranella_soli_NBRC_108950__.RAST.CDS.2141 or Reyranella_soli_NBRC_108950__.RAST.CDS.1656 or Reyranella_soli_NBRC_108950__.RAST.CDS.455 or Reyranella_soli_NBRC_108950__.RAST.CDS.7955 or Reyranella_soli_NBRC_108950__.RAST.CDS.5877 or Reyranella_soli_NBRC_108950__.RAST.CDS.1997 or Reyranella_soli_NBRC_108950__.RAST.CDS.3469 or Reyranella_soli_NBRC_108950__.RAST.CDS.5301 or Reyranella_soli_NBRC_108950__.RAST.CDS.1759 or Reyranella_soli_NBRC_108950__.RAST.CDS.7742 or Reyranella_soli_NBRC_108950__.RAST.CDS.8361 or Reyranella_soli_NBRC_108950__.RAST.CDS.4745 or Reyranella_soli_NBRC_108950__.RAST.CDS.9641 or Reyranella_soli_NBRC_108950__.RAST.CDS.7795 or Reyranella_soli_NBRC_108950__.RAST.CDS.1097 or Reyranella_soli_NBRC_108950__.RAST.CDS.2195 or Reyranella_soli_NBRC_108950__.RAST.CDS.8360 or Reyranella_soli_NBRC_108950__.RAST.CDS.1949 or Reyranella_soli_NBRC_108950__.RAST.CDS.5873 or Reyranella_soli_NBRC_108950__.RAST.CDS.1123 or Reyranella_soli_NBRC_108950__.RAST.CDS.8963 or Reyranella_soli_NBRC_108950__.RAST.CDS.6713 or Reyranella_soli_NBRC_108950__.RAST.CDS.1059 or Reyranella_soli_NBRC_108950__.RAST.CDS.5874 or Reyranella_soli_NBRC_108950__.RAST.CDS.6359 or Reyranella_soli_NBRC_108950__.RAST.CDS.385 or Reyranella_soli_NBRC_108950__.RAST.CDS.5490 or Reyranella_soli_NBRC_108950__.RAST.CDS.5703 or Reyranella_soli_NBRC_108950__.RAST.CDS.6787 or Reyranella_soli_NBRC_108950__.RAST.CDS.5488 or Reyranella_soli_NBRC_108950__.RAST.CDS.8293 or Reyranella_soli_NBRC_108950__.RAST.CDS.3930 or Reyranella_soli_NBRC_108950__.RAST.CDS.8728 or Reyranella_soli_NBRC_108950__.RAST.CDS.716 or Reyranella_soli_NBRC_108950__.RAST.CDS.7300 or Reyranella_soli_NBRC_108950__.RAST.CDS.256 or Reyranella_soli_NBRC_108950__.RAST.CDS.4242 or Reyranella_soli_NBRC_108950__.RAST.CDS.9674 or Reyranella_soli_NBRC_108950__.RAST.CDS.1057 or Reyranella_soli_NBRC_108950__.RAST.CDS.3468 or Reyranella_soli_NBRC_108950__.RAST.CDS.9237 or Reyranella_soli_NBRC_108950__.RAST.CDS.26 or Reyranella_soli_NBRC_108950__.RAST.CDS.682 or Reyranella_soli_NBRC_108950__.RAST.CDS.970 or Reyranella_soli_NBRC_108950__.RAST.CDS.3665 or Reyranella_soli_NBRC_108950__.RAST.CDS.7480 or Reyranella_soli_NBRC_108950__.RAST.CDS.217 or Reyranella_soli_NBRC_108950__.RAST.CDS.1982 or Reyranella_soli_NBRC_108950__.RAST.CDS.4488 or Reyranella_soli_NBRC_108950__.RAST.CDS.4309 or Reyranella_soli_NBRC_108950__.RAST.CDS.1177 or Reyranella_soli_NBRC_108950__.RAST.CDS.1237 or Reyranella_soli_NBRC_108950__.RAST.CDS.6889 or Reyranella_soli_NBRC_108950__.RAST.CDS.3522 or Reyranella_soli_NBRC_108950__.RAST.CDS.2422 or Reyranella_soli_NBRC_108950__.RAST.CDS.38 or Reyranella_soli_NBRC_108950__.RAST.CDS.4260 or Reyranella_soli_NBRC_108950__.RAST.CDS.3690 or Reyranella_soli_NBRC_108950__.RAST.CDS.1300 or Reyranella_soli_NBRC_108950__.RAST.CDS.7625 or Reyranella_soli_NBRC_108950__.RAST.CDS.5748 or Reyranella_soli_NBRC_108950__.RAST.CDS.3681 or Reyranella_soli_NBRC_108950__.RAST.CDS.7333 or Reyranella_soli_NBRC_108950__.RAST.CDS.1767
   MetaNetX MNXR68190

95. enoyl-[acyl-carrier-protein] reductase (NADPH) (n-C4:0), EC 1.3.1.10
   But-2-enoyl-[acyl-carrier protein] + H+ + NADPH => Butyryl-ACP (n-C4:0ACP) + NADP+  (cytosol)
   Genes: Reyranella_soli_NBRC_108950__.RAST.CDS.3675
   MetaNetX MNXR1844

96. 4mtpent2eACP[c][e]:nad[c]P+ oxidoreductase (A-specific), EC 1.3.1.10
   4-methyl-trans-pent-2-enoyl-ACP + H+ + NADPH => 4-methyl-pentanoyl-ACP + NADP+  (cytosol)
   Genes: Reyranella_soli_NBRC_108950__.RAST.CDS.3675
   MetaNetX MNXR27686

97. 4-methyl-pentanoyl-ACPmalonyl-[acyl-carrier-protein] C-acyltransferase (decarboxylating), EC 2.3.1.41
   4-methyl-pentanoyl-ACP + H+ + Malonyl-[acyl-carrier protein] => 6-methyl-3-oxo-heptanoyl-ACP + acyl carrier protein + CO2  (cytosol)
   Genes: Reyranella_soli_NBRC_108950__.RAST.CDS.4604 and Reyranella_soli_NBRC_108950__.RAST.CDS.968
   MetaNetX MNXR47569

98. 6-methyl-3-oxo-heptanoyl-ACPNADP+ oxidoreductase, EC 1.1.1.100
   6-methyl-3-oxo-heptanoyl-ACP + H+ + NADPH <=> 6-methyl-3-hydroxy-heptanoyl-ACP + NADP+  (cytosol)
   Genes: Reyranella_soli_NBRC_108950__.RAST.CDS.6787 or Reyranella_soli_NBRC_108950__.RAST.CDS.5488 or Reyranella_soli_NBRC_108950__.RAST.CDS.3930 or Reyranella_soli_NBRC_108950__.RAST.CDS.8293 or Reyranella_soli_NBRC_108950__.RAST.CDS.8728 or Reyranella_soli_NBRC_108950__.RAST.CDS.716 or Reyranella_soli_NBRC_108950__.RAST.CDS.7300 or Reyranella_soli_NBRC_108950__.RAST.CDS.256 or Reyranella_soli_NBRC_108950__.RAST.CDS.4242 or Reyranella_soli_NBRC_108950__.RAST.CDS.9674 or Reyranella_soli_NBRC_108950__.RAST.CDS.3468 or Reyranella_soli_NBRC_108950__.RAST.CDS.1057 or Reyranella_soli_NBRC_108950__.RAST.CDS.26 or Reyranella_soli_NBRC_108950__.RAST.CDS.9237 or Reyranella_soli_NBRC_108950__.RAST.CDS.682 or Reyranella_soli_NBRC_108950__.RAST.CDS.970 or Reyranella_soli_NBRC_108950__.RAST.CDS.3665 or Reyranella_soli_NBRC_108950__.RAST.CDS.7480 or Reyranella_soli_NBRC_108950__.RAST.CDS.4488 or Reyranella_soli_NBRC_108950__.RAST.CDS.217 or Reyranella_soli_NBRC_108950__.RAST.CDS.1982 or Reyranella_soli_NBRC_108950__.RAST.CDS.1177 or Reyranella_soli_NBRC_108950__.RAST.CDS.4309 or Reyranella_soli_NBRC_108950__.RAST.CDS.6889 or Reyranella_soli_NBRC_108950__.RAST.CDS.1237 or Reyranella_soli_NBRC_108950__.RAST.CDS.2422 or Reyranella_soli_NBRC_108950__.RAST.CDS.3522 or Reyranella_soli_NBRC_108950__.RAST.CDS.4260 or Reyranella_soli_NBRC_108950__.RAST.CDS.3690 or Reyranella_soli_NBRC_108950__.RAST.CDS.38 or Reyranella_soli_NBRC_108950__.RAST.CDS.1300 or Reyranella_soli_NBRC_108950__.RAST.CDS.7625 or Reyranella_soli_NBRC_108950__.RAST.CDS.5748 or Reyranella_soli_NBRC_108950__.RAST.CDS.7333 or Reyranella_soli_NBRC_108950__.RAST.CDS.3681 or Reyranella_soli_NBRC_108950__.RAST.CDS.1767 or Reyranella_soli_NBRC_108950__.RAST.CDS.4197 or Reyranella_soli_NBRC_108950__.RAST.CDS.5591 or Reyranella_soli_NBRC_108950__.RAST.CDS.8562 or Reyranella_soli_NBRC_108950__.RAST.CDS.7624 or Reyranella_soli_NBRC_108950__.RAST.CDS.7965 or Reyranella_soli_NBRC_108950__.RAST.CDS.5203 or Reyranella_soli_NBRC_108950__.RAST.CDS.2591 or Reyranella_soli_NBRC_108950__.RAST.CDS.4736 or Reyranella_soli_NBRC_108950__.RAST.CDS.6655 or Reyranella_soli_NBRC_108950__.RAST.CDS.2141 or Reyranella_soli_NBRC_108950__.RAST.CDS.455 or Reyranella_soli_NBRC_108950__.RAST.CDS.7955 or Reyranella_soli_NBRC_108950__.RAST.CDS.1656 or Reyranella_soli_NBRC_108950__.RAST.CDS.5877 or Reyranella_soli_NBRC_108950__.RAST.CDS.1997 or Reyranella_soli_NBRC_108950__.RAST.CDS.5301 or Reyranella_soli_NBRC_108950__.RAST.CDS.3469 or Reyranella_soli_NBRC_108950__.RAST.CDS.1759 or Reyranella_soli_NBRC_108950__.RAST.CDS.8361 or Reyranella_soli_NBRC_108950__.RAST.CDS.7742 or Reyranella_soli_NBRC_108950__.RAST.CDS.4745 or Reyranella_soli_NBRC_108950__.RAST.CDS.9641 or Reyranella_soli_NBRC_108950__.RAST.CDS.2195 or Reyranella_soli_NBRC_108950__.RAST.CDS.1097 or Reyranella_soli_NBRC_108950__.RAST.CDS.7795 or Reyranella_soli_NBRC_108950__.RAST.CDS.8360 or Reyranella_soli_NBRC_108950__.RAST.CDS.1949 or Reyranella_soli_NBRC_108950__.RAST.CDS.5873 or Reyranella_soli_NBRC_108950__.RAST.CDS.1123 or Reyranella_soli_NBRC_108950__.RAST.CDS.8963 or Reyranella_soli_NBRC_108950__.RAST.CDS.6713 or Reyranella_soli_NBRC_108950__.RAST.CDS.5874 or Reyranella_soli_NBRC_108950__.RAST.CDS.1059 or Reyranella_soli_NBRC_108950__.RAST.CDS.385 or Reyranella_soli_NBRC_108950__.RAST.CDS.6359 or Reyranella_soli_NBRC_108950__.RAST.CDS.5490 or Reyranella_soli_NBRC_108950__.RAST.CDS.5703
   MetaNetX MNXR27688